Propanoate metabolism - Streptomyces solicathayae
KEGG pathway ssli00640
Organism: Streptomyces solicathayae (Prokaryotes > Bacteria > Actinomycetota > Streptomyces)
Projected from a reference pathway through KEGG orthologs, so not all of it need apply to this organism.
Only part of this genome's gene assignments is listed here.
Class: Metabolism > Carbohydrate metabolism

## Reactions
* 3-Oxopropanoate => Acetyl-CoA. 3-Oxopropanoate + CoA + NAD+ <=> Acetyl-CoA + CO2 + NADH + H+ (R00705, EC 1.2.1.18, 1.2.1.27). Catalysed by malonate-semialdehyde dehydrogenase (acetylating) / methylmalonate-semialdehyde dehydrogenase: mmsA (R2D22_24035).
* 3-Oxopropanoate => Acetyl-CoA. 3-Oxopropanoate + CoA + NADP+ <=> Acetyl-CoA + CO2 + NADPH + H+ (R00706, EC 1.2.1.18). Catalysed by malonate-semialdehyde dehydrogenase (acetylating) / methylmalonate-semialdehyde dehydrogenase: mmsA.
* (S)-Methylmalonyl-CoA <=> (R)-Methylmalonyl-CoA. (R)-Methylmalonyl-CoA <=> (S)-Methylmalonyl-CoA (R02765, EC 5.1.99.1). Catalysed by methylmalonyl-CoA/ethylmalonyl-CoA epimerase: mce (R2D22_11690).
* (Z)-But-2-ene-1,2,3-tricarboxylate <=> (2S,3R)-3-Hydroxybutane-1,2,3-tricarboxylate. (2S,3R)-3-Hydroxybutane-1,2,3-tricarboxylate <=> (Z)-But-2-ene-1,2,3-tricarboxylate + H2O (R04425, EC 4.2.1.99). Catalysed by aconitate hydratase A / 2-methylisocitrate dehydratase: acnA (R2D22_09000).
* Propanoyl-CoA <=> Propionyladenylate. Propionyladenylate + CoA <=> AMP + Propanoyl-CoA (R00926, EC 6.2.1.1). Catalysed by acetyl-CoA synthetase: R2D22_07620.
* Propionyladenylate <=> Propanoate. ATP + Propanoate <=> Diphosphate + Propionyladenylate (R01354, EC 6.2.1.1). Catalysed by acetyl-CoA synthetase: R2D22_07620.
* Propanoyl phosphate <=> Propanoyl-CoA. Propanoyl-CoA + Orthophosphate <=> Propanoyl phosphate + CoA (R00921, EC 2.3.1.8). Catalysed by phosphate acetyltransferase: pta (R2D22_11555).
* Thiamin diphosphate + 2-Oxobutanoate => 2-(alpha-Hydroxypropyl)thiamine diphosphate. 2-Oxobutanoate + Thiamin diphosphate <=> 2-(alpha-Hydroxypropyl)thiamine diphosphate + CO2 (R10996, EC 1.2.4.4). Catalysed by 2-oxoisovalerate dehydrogenase E1 component subunit alpha: pdhA (R2D22_18000), pdhA (R2D22_18085).
* 2-(alpha-Hydroxypropyl)thiamine diphosphate + Enzyme N6-(lipoyl)lysine <=> Enzyme N6-(S-propyldihydrolipoyl)lysine + Thiamin diphosphate (R10997, EC 1.2.4.4). Catalysed by 2-oxoisovalerate dehydrogenase E1 component subunit alpha: pdhA.
* Enzyme N6-(dihydrolipoyl)lysine => Enzyme N6-(lipoyl)lysine. Enzyme N6-(dihydrolipoyl)lysine + NAD+ <=> Enzyme N6-(lipoyl)lysine + NADH + H+ (R07618, EC 1.8.1.4). Catalysed by dihydrolipoyl dehydrogenase: lpdA (R2D22_18810), lpdA (R2D22_26780).
* beta-Alanine <=> 3-Oxopropanoate. beta-Alanine + 2-Oxoglutarate <=> 3-Oxopropanoate + L-Glutamate (R00908, EC 2.6.1.19). Catalysed by 4-aminobutyrate aminotransferase / (S)-3-amino-2-methylpropionate transaminase / 5-aminovalerate transaminase: gabT (R2D22_10410).
* (S)-Methylmalonate semialdehyde => Propanoyl-CoA. (S)-Methylmalonate semialdehyde + CoA + NAD+ <=> Propanoyl-CoA + CO2 + NADH + H+ (R00935, EC 1.2.1.27). Catalysed by malonate-semialdehyde dehydrogenase (acetylating) / methylmalonate-semialdehyde dehydrogenase: mmsA.
* Succinate <=> Succinyl-CoA. ATP + Succinate + CoA <=> ADP + Orthophosphate + Succinyl-CoA (R00405, EC 6.2.1.5). Catalysed by succinyl-CoA synthetase alpha subunit: sucD (R2D22_14695); succinyl-CoA synthetase beta subunit: sucC (R2D22_14700).
